Phospholipid metabolism in Lactobacillus helveticus CIRM-BIA 953

Class: Lipid metabolism. Proteins placed by automatic annotation (unreviewed entries).

Member: acyl phosphate:glycerol-3-phosphate acyltransferase (EC 2.3.1.275). Genes: plsY (LHCIRMBIA953_00104, U4QC25), plsY (LHCIRMBIA953_01815, U4QHN8)
  an acyl phosphate + sn-glycerol 3-phosphate = a 1-acyl-sn-glycero-3-phosphate + phosphate [RHEA:34075]
Member: phosphate acyltransferase (EC 2.3.1.274). Genes: plsX (LHCIRMBIA953_01652, U4QNS9)
  a fatty acyl-[ACP] + phosphate = an acyl phosphate + holo-[ACP] [RHEA:42292]
